Organism: Neisseria dentiae. Proteins placed by automatic annotation (unreviewed entries).

Sub-pathway: glycolate from 2-phosphoglycolate
Step 1 of 1: phosphoglycolate phosphatase (EC 3.1.3.18). Genes: BWD09_06880 (A0A1X3D9Z1)
  2-phosphoglycolate + H2O = glycolate + phosphate [RHEA:14369]

Pathway: glycolate biosynthesis (organic acid metabolism) in Neisseria dentiae.
